superpathway of L-phenylalanine and L-tyrosine biosynthesis

Organism: Oryza punctata
Source: OpunctataCyc enzyme list, placed on PMN pathways by enzyme name (computationally predicted pathway/genome database)

Identifier: PWY-3481
Pathway class: Amino Acid Biosynthesis
Sub-pathways: L-phenylalanine biosynthesis II; L-tyrosine biosynthesis II
Evidence in the reference record: computational

Summary (from the reference record of this pathway):
The three aromatic amino acids tryptophan, tyrosine, and phenylalanine are all derived from a common precursor chorismate. In tyrosine and phenylalanine biosynthesis, chorismate is first converted to an intermediate prephenate. There are two possible routes to synthesize phenylalanine or tyrosine from the intermediate prephenate: 1) via arogenate by the activity of prephenate aminotransferase, illustrated here, or 2) via phenylpyruvate by the activity of prephenate dehydratase for phenylalanine synthesis, or via hydroxyphenylpyruvate by the activity of prephenate dehydrogenase for tyrosine synthesis. The latter route has been confirmed in many microorganisms including E.coli and yeast. In fact, the two alternative routes have been reported co-exist in microorganisms. However, compiling evidence suggests that many plants may only employ the arogenate route for phenylalanine and tyrosine synthesis. There is so far no sound evidence support the other route in plants.

Reactions in order:
[L-phenylalanine biosynthesis II]
1. chorismate => prephenate (EC 5.4.99.5; CHORISMATEMUT-RXN)
   enzyme: chorismate mutase, encoded by OPUNC08G14250, OPUNC01G31040, OPUNC09G08070, OPUNC02G05380, OPUNC12G15250
2. prephenate + L-glutamate <=> L-arogenate + 2-oxoglutarate (EC 2.6.1.79; PREPHENATE-TRANSAMINE-RXN)
   no enzyme is linked to this step in the database
3. H+ + L-arogenate => CO2 + H2O + L-phenylalanine (EC 4.2.1.91; CARBOXYCYCLOHEXADIENYL-DEHYDRATASE-RXN)
   enzyme: arogenate dehydratase, encoded by OPUNC09G18230, OPUNC09G18260, OPUNC10G14710, OPUNC04G09590, OPUNC07G14750
[L-tyrosine biosynthesis II]
4. L-arogenate + NADP+ => L-tyrosine + CO2 + NADPH (EC 1.3.1.78; RXN-5682)
   enzyme: arogenate dehydrogenase, encoded by OPUNC06G15950, OPUNC06G24660, OPUNC06G24680
   follows step 2

Genes (13): OPUNC08G14250, OPUNC01G31040, OPUNC09G08070, OPUNC02G05380, OPUNC12G15250, OPUNC09G18230, OPUNC09G18260, OPUNC10G14710, OPUNC04G09590, OPUNC07G14750, OPUNC06G15950, OPUNC06G24660, OPUNC06G24680
